# Citrate cycle (TCA cycle) - Dehalococcoides mccartyi BAV1
KEGG pathway deb00020
Organism: Dehalococcoides mccartyi BAV1 (Prokaryotes > Bacteria > Chloroflexota > Dehalococcoides)
Derived from the reference map by orthology, which does not show that the pathway is active here.
Class: Metabolism > Carbohydrate metabolism

The citrate cycle (TCA cycle, Krebs cycle) is an important aerobic pathway for the final steps of the oxidation of carbohydrates and fatty acids. The cycle starts with acetyl-CoA, the activated form of acetate, derived from glycolysis and pyruvate oxidation for carbohydrates and from beta oxidation of fatty acids. The two-carbon acetyl group in acetyl-CoA is transferred to the four-carbon compound of oxaloacetate to form the six-carbon compound of citrate. In a series of reactions two carbons in citrate are oxidized to CO2 and the reaction pathway supplies NADH for use in the oxidative phosphorylation and other metabolic processes. The pathway also supplies important precursor metabolites including 2-oxoglutarate. At the end of the cycle the remaining four-carbon part is transformed back to oxaloacetate. According to the genome sequence data, many organisms seem to lack genes for the full cycle, but contain genes for specific segments.

[Citrate cycle, first carbon oxidation, oxaloacetate => 2-oxoglutarate (module M00010, partly present)]
1. Oxaloacetate + Acetyl-CoA <=> Citrate. Citrate + CoA <=> Acetyl-CoA + H2O + Oxaloacetate (R00351, EC 2.3.3.3). Catalysed by citrate (Re)-synthase: DehaBAV1_1360.
2. Citrate <=> Isocitrate. Reaction R01325 then R01900 or R01324. No gene is listed for this step.
3. Isocitrate <=> 2-Oxoglutarate. Isocitrate + NAD+ <=> 2-Oxoglutarate + CO2 + NADH + H+ (R00709, EC 1.1.1.41). Catalysed by isocitrate dehydrogenase (NAD+): DehaBAV1_0427.

[Further reactions]
Fumarate <=> (S)-Malate. (S)-Malate <=> Fumarate + H2O (R01082, EC 4.2.1.2). Catalysed by fumarate hydratase subunit alpha: DehaBAV1_0430; fumarate hydratase subunit beta: DehaBAV1_0431.
(S)-Malate <=> Oxaloacetate. (S)-Malate + NAD+ <=> Oxaloacetate + NADH + H+ (R00342, EC 1.1.1.37). Catalysed by malate dehydrogenase: DehaBAV1_0428.
Pyruvate <=> Acetyl-CoA. 2 Reduced ferredoxin + Acetyl-CoA + CO2 + 2 H+ <=> 2 Oxidized ferredoxin + Pyruvate + CoA (R01196, EC 1.2.7.1). Catalysed by pyruvate ferredoxin oxidoreductase alpha subunit: DehaBAV1_0658; pyruvate ferredoxin oxidoreductase beta subunit: DehaBAV1_0659; pyruvate ferredoxin oxidoreductase delta subunit: DehaBAV1_0657; pyruvate ferredoxin oxidoreductase gamma subunit: DehaBAV1_0656.
Pyruvate => Oxaloacetate. ATP + Pyruvate + HCO3- <=> ADP + Orthophosphate + Oxaloacetate (R00344, EC 6.4.1.1). Catalysed by pyruvate carboxylase subunit A: DehaBAV1_0249; pyruvate carboxylase subunit B: DehaBAV1_0250.

[Compounds on the reference map, across all species]
Pyruvate; Acetyl-CoA; 2-Oxoglutarate; Oxaloacetate; Succinate; Thiamin diphosphate; Phosphoenolpyruvate; Succinyl-CoA; Fumarate; (S)-Malate; Citrate; Isocitrate; cis-Aconitate; 2-(alpha-Hydroxyethyl)thiamine diphosphate; Oxalosuccinate; 3-Carboxy-1-hydroxypropyl-ThPP; Enzyme N6-(lipoyl)lysine; Enzyme N6-(dihydrolipoyl)lysine; [Dihydrolipoyllysine-residue succinyltransferase] S-succinyldihydrolipoyllysine; [Dihydrolipoyllysine-residue acetyltransferase] S-acetyldihydrolipoyllysine

[Modules complete in this genome]
Pyruvate oxidation, pyruvate => acetyl-CoA (M00307)

[Related pathways]
Glycolysis / Gluconeogenesis; Fatty acid biosynthesis; Oxidative phosphorylation; Arginine biosynthesis; Alanine, aspartate and glutamate metabolism; Valine, leucine and isoleucine degradation; D-Amino acid metabolism; Glyoxylate and dicarboxylate metabolism
